Organism: Chenopodium quinoa
Source: MapMan bin assignment (MapMan store resource 546)

Genes assigned to this bin (1):
- yp_009380148.1

MapMan bin: Photosynthesis > photophosphorylation > cytochrome b6/f complex > component PetL/VI
Identifier: 1.1.2.6
Parent bin: Photosynthesis > photophosphorylation > cytochrome b6/f complex
